DTTP biosynthesis in Paenibacillus pini JCM 16418

Class: Pyrimidine metabolism. Proteins placed by automatic annotation (unreviewed entries).

Member: thymidylate synthase (EC 2.1.1.45). Genes: thyA (JCM16418_1532, W7YYI6)
  dUMP + (6R)-5,10-methylene-5,6,7,8-tetrahydrofolate = 7,8-dihydrofolate + dTMP [RHEA:12104]
